Organism: Regulus satrapa. Proteins placed by automatic annotation (unreviewed entries).

Sub-pathway: UMP from uridine
Step 1 of 1: uridine/cytidine kinase (EC 2.7.1.48). Genes: Uck1 (REGSAT_R04343, A0A7K4XFB6), Uck2 (REGSAT_R00241, A0A7K4XTN0)
  uridine + ATP = UMP + ADP + H(+) [RHEA:16825]
  cytidine + ATP = CMP + ADP + H(+) [RHEA:24674]
Step 1 of 1: uridine/cytidine kinase (EC 2.7.1.48). Genes: Uckl1_0 (REGSAT_R09076, A0A7K4XER5), Uckl1_1 (REGSAT_R02321, A0A7K4XPB1)
  cytidine + ATP = CMP + ADP + H(+) [RHEA:24674]
  uridine + ATP = UMP + ADP + H(+) [RHEA:16825]

Sub-pathway: uracil from uridine (phosphorylase route)
Step 1 of 1: uridine phosphorylase (EC 2.4.2.3); pyrimidine-nucleoside phosphorylase (EC 2.4.2.2). Genes: Upp2 (REGSAT_R01055, A0A7K4XZG6), Upp1 (REGSAT_R08169, A0A7K4XZK7)
  uridine + phosphate = alpha-D-ribose 1-phosphate + uracil [RHEA:24388]

Pathway: UMP biosynthesis via salvage pathway (pyrimidine metabolism) in Regulus satrapa.
